YL32 (AGStecher/OMM12-Resource): genome-scale metabolic model of Enterocloster clostridioformis (continued)
- L-lactaldehyde degradation (anaerobic): 4, 5
- FUCDEGRA-NP: 4, 5
- L-lyxose degradation: 4, 6
- L-lysine degradation XI (mammalian): 4, 6
- L-lysine degradation V: 4, 6
- L-lysine degradation II (L-pipecolate pathway): 4, 6
- trehalose degradation III: 4, 1
- kojibiose degradation: 4, 1
- coenzyme A biosynthesis I (prokaryotic): 4, 2
- coenzyme A biosynthesis III (archaea): 4, 2
- bile acids deconjugation: 4, 1
- 5'-deoxyadenosine degradation II: 4, 2
- heptadecane biosynthesis: 4, 1
- alkane biosynthesis I: 4, 1
- bile acid 7alpha-dehydroxylation: 4, 3
- iso-bile acids biosynthesis I: 4, 2
- bile acid 7beta-dehydroxylation: 4, 3
- brassinolide biosynthesis II: 4, 2
- brassinolide biosynthesis I: 4, 2
- ISOBILE-BIOSYN: 4, 2
- superoxide radicals degradation: 3, 3
- methanol oxidation to formaldehyde IV: 3, 3
- PWY2: 3, 3
- pyruvate fermentation to acetate VIII: 3, 2
- ATP biosynthesis: 3, 19
- molybdenum cofactor biosynthesis: 3, 22
- arsenate detoxification I: 3, 24
- carbon tetrachloride degradation II: 3, 2
- polyphosphate metabolism: 3, 1
- methylgallate degradation: 3, 5
- protocatechuate degradation I (meta-cleavage pathway): 3, 5
- PWY-8443: 3, 4
- L-serine degradation: 3, 1
- 2-deoxy-D-ribose degradation I: 3, 5
- acetate conversion to acetyl-CoA: 3, 0
- lupulone and humulone biosynthesis: 3, 0
- colupulone and cohumulone biosynthesis: 3, 0
- adlupulone and adhumulone biosynthesis: 3, 0
- PWY-8328: 3, 0
- 2-deoxy-D-ribose degradation II: 3, 3
- L-ornithine biosynthesis II: 3, 2
- L-glutamine biosynthesis I: 3, 1
- glutaminyl-tRNAgln biosynthesis via transamidation: 3, 2
- D-glucarate degradation II: 3, 3
- UDP-alpha-D-galactose biosynthesis: 3, 1
- trehalose degradation II (cytosolic): 3, 1
- citrate degradation: 3, 3
- dipicolinate biosynthesis: 3, 5
- L-ornithine degradation II (Stickland reaction): 3, 2
- L-arginine degradation IV (arginine decarboxylase/agmatine deiminase pathway): 3, 2
- putrescine biosynthesis II: 3, 2
- L-homocysteine biosynthesis: 3, 3
- L-phenylalanine degradation II (anaerobic): 3, 2
- L-tyrosine degradation IV (to 4-methylphenol): 3, 4
- L-tyrosine degradation I: 3, 3
- L-histidine degradation V: 3, 3
- tropane alkaloids biosynthesis: 3, 2
- L-phenylalanine biosynthesis III (cytosolic, plants): 3, 2
- PWY-8086-GS: 3, 3
- beta-alanine degradation I: 3, 0
- beta-alanine degradation II: 3, 0
- D-xylose degradation IV: 3, 6
- L-arabinose degradation IV: 3, 8
- sucrose degradation VII (sucrose 3-dehydrogenase): 3, 1
- sucrose degradation I (sucrose phosphotransferase): 3, 1
- CMP-legionaminate biosynthesis I: 3, 2
- beta-(1,4)-mannan degradation: 3, 3
- beta-1,4-D-mannosyl-N-acetyl-D-glucosamine degradation: 3, 3
- L-cysteine biosynthesis IX (Trichomonas vaginalis): 3, 2
- formate assimilation into 5,10-methylenetetrahydrofolate: 3, 2
- formaldehyde oxidation VII (THF pathway): 3, 1
- aliphatic glucosinolate biosynthesis, side chain elongation cycle: 3, 1
- phosphatidylcholine biosynthesis I: 3, 1
- plasmalogen biosynthesis I (aerobic): 3, 1
- type IV lipoteichoic acid biosynthesis (S. pneumoniae): 3, 1
- cell-surface glycoconjugate-linked phosphocholine biosynthesis: 3, 1
- D-glucosaminate degradation: 3, 3
- inosine-5'-phosphate biosynthesis II: 3, 2
- L-alanine biosynthesis I: 3, 1
- L-threonine biosynthesis: 3, 1
- trehalose biosynthesis IV: 3, 2
- D-arabinose degradation II: 3, 1
- stellatic acid biosynthesis: 3, 1
- L-tyrosine biosynthesis II: 3, 2
- L-phenylalanine biosynthesis II: 3, 2
- L-tyrosine biosynthesis III: 3, 2
- L-idonate degradation: 3, 4
- PYR-TO-BUT-NADPH: 3, 2
- L-arginine degradation IX (arginine:pyruvate transaminase pathway): 3, 3
- N-acetyl-D-galactosamine degradation: 3, 5
- D-galactosamine and N-acetyl-D-galactosamine degradation: 3, 5
- fucose degradation: 3, 5
- dTDP-4-O-demethyl-beta-L-noviose biosynthesis: 3, 2
- dTDP-N-acetylthomosamine biosynthesis: 3, 3
- dTDP-3-acetamido-3,6-dideoxy-alpha-D-glucose biosynthesis: 3, 3
- dTDP-alpha-D-mycaminose biosynthesis: 3, 3
- dTDP-L-daunosamine biosynthesis: 3, 2
- dTDP-sibirosamine biosynthesis: 3, 2
- allantoin degradation to ureidoglycolate I (urea producing): 3, 1
- 2,5-xylenol and 3,5-xylenol degradation: 3, 2
- cyanide detoxification I: 3, 0
- cyanide degradation: 3, 0
- phosphopantothenate biosynthesis I: 3, 1
- phosphopantothenate biosynthesis II: 3, 1
- L-lysine degradation VI: 3, 4
- siroheme biosynthesis: 3, 1
- factor 430 biosynthesis: 3, 1
- L-ascorbate degradation I (bacterial, anaerobic): 3, 5
- L-selenocysteine biosynthesis I (bacteria): 3, 3
- bile acid biosynthesis, neutral pathway: 3, 0
- S-methyl-5-thio-alpha-D-ribose 1-phosphate degradation I: 3, 2
- 4-amino-2-methyl-5-diphosphomethylpyrimidine biosynthesis: 3, 2
- adenosylcobinamide-GDP biosynthesis from cobyrinate a,c-diamide: 3, 2
- parathion degradation: 3, 1
- methyl parathion degradation: 3, 1
- paraoxon degradation: 3, 1
- chlorpyrifos degradation: 3, 1
- thiazole component of thiamine diphosphate biosynthesis II: 3, 3
- thiazole component of thiamine diphosphate biosynthesis I: 3, 3
- THIAZOLE-SYN-GS1: 3, 3
- L-ascorbate biosynthesis VI (engineered pathway): 3, 3
- thioredoxin pathway: 3, 2
- PWY-8189: 3, 0
- PWY-8275: 3, 0
- glutathione-glutaredoxin redox reactions: 3, 0
- citrate lyase activation: 3, 5
- lipoate biosynthesis and incorporation II: 3, 1
- lipoate salvage I: 3, 1
- lipoate salvage II: 3, 1
- lychnose and isolychnose biosynthesis: 2, 1
- stellariose and mediose biosynthesis: 2, 1
- arsenate detoxification III (mycothiol): 2, 23
- oleandomycin activation/inactivation: 2, 19
- arsenate detoxification II: 2, 23
- roxarsone degradation I: 2, 23
- PI-ABC-TRANS: 2, 21
- NA-F0F1ATPSYN: 2, 19
- NAD biosynthesis III (from nicotinamide): 2, 0
- NAD salvage pathway IV (from nicotinamide riboside): 2, 0
- flavin biosynthesis IV (mammalian): 2, 0
- ethylene biosynthesis I (plants): 2, 2
- L-methionine degradation I (to L-homocysteine): 2, 2
- 2'-deoxymugineic acid phytosiderophore biosynthesis: 2, 2
- S-adenosyl-L-methionine biosynthesis: 2, 2
- L-malate degradation II: 2, 5
- hypoglycin biosynthesis: 2, 2
- 2-aminoethylphosphonate degradation I: 2, 4
- L-threonine degradation IV: 2, 4
- triethylamine degradation: 2, 4
- sulfoacetaldehyde degradation IV: 2, 4
- acetate and ATP formation from acetyl-CoA I: 2, 2
- sulfoacetaldehyde degradation I: 2, 2
- pyruvate fermentation to acetate II: 2, 2
- sulfolactate degradation II: 2, 2
- acetoacetate degradation (to acetyl CoA): 2, 2
- polyhydroxybutanoate biosynthesis: 2, 2
- ketolysis: 2, 2
- L-glutamate biosynthesis II: 2, 7
- L-glutamate degradation X: 2, 7
- L-glutamine degradation I: 2, 1
- L-glutamate biosynthesis I: 2, 1
- L-arabinose degradation III: 2, 5
- D-arabinose degradation III: 2, 3
- D-galactarate degradation II: 2, 3
- D-xylose degradation III: 2, 3
- D-xylose degradation V: 2, 3
- teichuronic acid biosynthesis (B. subtilis 168): 2, 2
- glycine degradation (Stickland reaction): 2, 7
- ectoine biosynthesis: 2, 2
- 3-dehydroquinate biosynthesis II (archaea): 2, 2
- spermidine biosynthesis II: 2, 2
- norspermidine biosynthesis: 2, 2
- grixazone biosynthesis: 2, 2
- L-methionine biosynthesis IV: 2, 2
- cremeomycin biosynthesis: 2, 2
- PWY-6559-2: 2, 2
- L-asparagine biosynthesis I: 2, 2
- N-3-oxalyl-L-2,3-diaminopropanoate biosynthesis: 2, 2
- ascorbate glutathione cycle: 2, 0
- ascorbate recycling (cytosolic): 2, 0
- L-ascorbate degradation III: 2, 0
- (S)-reticuline biosynthesis I: 2, 2
- rosmarinic acid biosynthesis I: 2, 2
- L-tryptophan degradation VIII (to tryptophol): 2, 2
- L-tyrosine degradation II: 2, 2
- 4-hydroxyphenylpyruvate biosynthesis: 2, 2
- atromentin biosynthesis: 2, 2
- indole-3-acetate biosynthesis VI (bacteria): 2, 2
- L-tryptophan degradation IV (via indole-3-lactate): 2, 2
- pyruvate fermentation to lactate: 2, 1
- 1,2-dichloroethane degradation: 2, 0
- mannitol degradation I: 2, 1
- chitin degradation I (archaea): 2, 1
- D-mannose degradation I: 2, 1
- mannitol biosynthesis: 2, 1
- PWY3O-1743: 2, 1
- urea degradation I: 2, 0
- CDP-diacylglycerol biosynthesis II: 2, 1
- CDP-diacylglycerol biosynthesis I: 2, 1
- CDP-diacylglycerol biosynthesis III: 2, 1
- putrescine degradation IV: 2, 1
- putrescine degradation V: 2, 1
- pyruvate fermentation to propanoate I: 2, 3
- glycine biosynthesis I: 2, 1
- glycine betaine degradation II (mammalian): 2, 1
- L-methionine salvage from L-homocysteine: 2, 1
- CDP-4-dehydro-3,6-dideoxy-D-glucose biosynthesis: 2, 2
- glycerol degradation II: 2, 3
- phosphatidylcholine resynthesis via glycerophosphocholine: 2, 1
- phospholipid remodeling (phosphatidylethanolamine, yeast): 2, 1
- ribose phosphorylation: 2, 1
- D-galactonate degradation: 2, 1
- pyrimidine ribonucleosides salvage II: 2, 2
- pyrimidine ribonucleosides salvage III: 2, 2
- nitric oxide biosynthesis II (mammals): 2, 2
- canavanine biosynthesis: 2, 2
- mevalonate degradation: 2, 0
- L-serine biosynthesis II: 2, 4
- lactate biosynthesis (archaea): 2, 1
- Rapoport-Luebering glycolytic shunt: 2, 1
- alginate degradation: 2, 1
- 2-deoxy-D-glucose 6-phosphate degradation: 2, 1
- trehalose degradation VI (periplasmic): 2, 1
- xylitol degradation: 2, 4
- L-histidine degradation III: 2, 2
- tetrahydrofolate salvage from 5,10-methenyltetrahydrofolate: 2, 2
- trans, trans-farnesyl diphosphate biosynthesis: 2, 1
- nicotinate degradation III: 2, 6
- caffeine degradation III (bacteria, via demethylation): 2, 8
- theophylline degradation: 2, 8
- 3-dehydroquinate biosynthesis I: 2, 2
- propanoyl CoA degradation I: 2, 2
- pyrimidine ribonucleosides degradation: 2, 2
- choline biosynthesis III: 2, 1
- phosphatidylcholine biosynthesis II: 2, 1
- L-arginine degradation VIII (arginine oxidase pathway): 2, 1
- L-arginine degradation XII: 2, 1
- methyl phomopsenoate biosynthesis: 2, 1
- fructose degradation: 2, 3
- pyrimidine deoxyribonucleosides salvage: 2, 1
- dTDP-D-forosamine biosynthesis: 2, 2
- dTDP-3-acetamido-alpha-D-fucose biosynthesis: 2, 2
- dTDP-D-olivose, dTDP-D-oliose and dTDP-D-mycarose biosynthesis: 2, 2
- dTDP-L-olivose biosynthesis: 2, 2
- dTDP-L-mycarose biosynthesis: 2, 2
- dTDP-L-megosamine biosynthesis: 2, 2
- dTDP-D-beta-fucofuranose biosynthesis: 2, 2
- dTDP-6-deoxy-alpha-D-allose biosynthesis: 2, 2
- dTDP-beta-L-4-epi-vancosamine biosynthesis: 2, 2
- dTDP-beta-L-digitoxose biosynthesis: 2, 2
- dTDP-D-ravidosamine and dTDP-4-acetyl-D-ravidosamine biosynthesis: 2, 2
- glycerol degradation III: 2, 4
- quinate degradation II: 2, 2
- m-cresol degradation: 2, 1
- 1,3-dimethylbenzene degradation to 3-methylbenzoate: 2, 1
- 1,4-dimethylbenzene degradation to 4-methylbenzoate: 2, 1
- 3-chlorotoluene degradation II: 2, 1
- salicortin biosynthesis: 2, 1
- salicin biosynthesis: 2, 1
- toluene degradation to benzoate: 2, 1
- C20 prostanoid biosynthesis: 2, 3
- coenzyme A biosynthesis II (eukaryotic): 2, 2
- tetrapyrrole biosynthesis I (from glutamate): 2, 2
- thiamine diphosphate biosynthesis II (Bacillus): 2, 1
- thiamine diphosphate biosynthesis I (E. coli): 2, 1
- thiamine diphosphate biosynthesis III (Staphylococcus): 2, 1
- thiamine diphosphate biosynthesis IV (eukaryotes): 2, 1
- lactose and galactose degradation I: 2, 8
- L-proline degradation I: 2, 1
- phytate degradation I: 2, 2
- hydroxymethylpyrimidine salvage: 2, 1
- morphine biosynthesis: 2, 3
- L-selenocysteine biosynthesis II (archaea and eukaryotes): 2, 2
- S-methyl-5'-thioadenosine degradation I: 2, 1
- adenosylcobalamin biosynthesis from adenosylcobinamide-GDP I: 2, 1
- adeninyl adenosylcobamide biosynthesis from adenosylcobinamide-GDP: 2, 1
- 2-methyladeninyl adenosylcobamide biosynthesis from adenosylcobinamide-GDP: 2, 1
- 5-methoxy-6-methylbenzimidazolyl adenosylcobamide biosynthesis from adenosylcobinamide-GDP: 2, 1
- 5-methoxybenzimidazolyl adenosylcobamide biosynthesis from adenosylcobinamide-GDP: 2, 1
- 5-methylbenzimidazolyl adenosylcobamide biosynthesis from adenosylcobinamide-GDP: 2, 1
- 5-hydroxybenzimidazolyl adenosylcobamide biosynthesis from adenosylcobinamide-GDP: 2, 1
- benzimidazolyl adenosylcobamide biosynthesis from adenosylcobinamide-GDP: 2, 1
- L-serine biosynthesis I: 2, 1
- 5'-deoxyadenosine degradation I: 2, 1
- phytosterol biosynthesis (plants): 2, 1
- ergosterol biosynthesis I: 2, 1
- 24-epi-campesterol, fucosterol, and clionasterol biosynthesis (diatoms): 2, 1
- cephamycin C biosynthesis: 2, 1
- adenosylcobinamideGDP salvage from cobinamide II: 2, 1
- (-)-medicarpin biosynthesis: 2, 1
- (-)-maackiain biosynthesis: 2, 1
- candicidin biosynthesis: 2, 3
- FD-NADH-OXIDO: 2, 1
- NADH to cytochrome bo oxidase electron transfer II: 2, 1
- NADH to cytochrome bd oxidase electron transfer II: 2, 1
- nitrate reduction VIIIb (dissimilatory): 2, 1
- aerobic respiration II (cytochrome c) (yeast): 2, 1
- menaquinol-4 biosynthesis II: 2, 1
- hydrogen production VI: 2, 1
- glycogen biosynthesis II (from UDP-D-Glucose): 2, 2
- glycolate and glyoxylate degradation II: 2, 0
- glycolate and glyoxylate degradation III: 2, 0
- trans-4-hydroxy-L-proline degradation I: 2, 5
- L-alanine biosynthesis III: 2, 2
- molybdopterin biosynthesis: 2, 2
- [2Fe-2S] iron-sulfur cluster biosynthesis: 2, 2
- tRNA-uridine 2-thiolation and selenation (bacteria): 2, 2
- bis(guanylyl molybdopterin) cofactor sulfurylation: 2, 2
- cytidylyl molybdenum cofactor sulfurylation: 2, 2
- iso-bile acids biosynthesis II: 2, 1
- LDH-ETF-PWY: 2, 3
- pyruvate fermentation to acetoin III: 1, 2
- acetaldehyde biosynthesis II: 1, 2
- alkylnitronates degradation: 1, 1
- PWY2B4Q-9: 1, 19
- PWY-8421: 1, 19
- PWY-8422: 1, 19
- PWY-8423: 1, 19
- L-glutamate biosynthesis IV: 1, 5
- L-glutamine degradation II: 1, 4
- guadinomine B biosynthesis: 1, 1
- D-serine degradation: 1, 1
- L-alanine degradation II (to D-lactate): 1, 3
- L-glutamate degradation I: 1, 3
- ethene biosynthesis IV (engineered): 1, 3
- L-glutamate biosynthesis III: 1, 6
- 5-oxo-L-proline metabolism: 1, 1
- trans-4-hydroxy-L-proline degradation II: 1, 1
- D-galacturonate degradation II: 1, 1
- D-glucuronate degradation II: 1, 1
- L-lyxonate degradation: 1, 1
- oxalate degradation IV: 1, 1
- UDP-alpha-D-glucuronate biosynthesis (from UDP-glucose): 1, 1
- glycine biosynthesis III: 1, 1
- L-alanine degradation I: 1, 2
- ansatrienin biosynthesis: 1, 2
- PWY-8072: 1, 2
- UDP-N-acetyl-D-galactosamine biosynthesis I: 1, 1
- 6-hydroxymethyl-dihydropterin diphosphate biosynthesis III (Chlamydia): 1, 1
- L-asparagine biosynthesis II: 1, 2
- L-asparagine degradation I: 1, 1
- PWY-8402: 1, 1
- PWY-8419: 1, 2
- 5,6-dimethylbenzimidazole biosynthesis I (aerobic): 1, 0
- roseoflavin biosynthesis: 1, 0
- PWY4: 1, 0
- arginine dependent acid resistance: 1, 1
- L-arginine degradation III (arginine decarboxylase/agmatinase pathway): 1, 1
- putrescine biosynthesis I: 1, 1
- spermidine biosynthesis III: 1, 1
- D-cycloserine biosynthesis: 1, 1
- betanidin degradation: 1, 3
- matairesinol biosynthesis: 1, 3
- sesamin biosynthesis: 1, 3
- justicidin B biosynthesis: 1, 3
- baicalein degradation (hydrogen peroxide detoxification): 1, 3
- xanthommatin biosynthesis: 1, 3
- staphyloferrin A biosynthesis: 1, 1
- L-homophenylalanine biosynthesis: 1, 2
- jadomycin biosynthesis: 1, 5
- L-cysteine degradation II: 1, 3
- 3-oxoadipate degradation: 1, 1
- 4-methylcatechol degradation (ortho cleavage): 1, 1
- glycerol-3-phosphate shuttle: 1, 1
- phosphatidate biosynthesis (yeast): 1, 1
- glycerol degradation I: 1, 2
- GDP-D-rhamnose biosynthesis: 1, 1
- GDP-N-formyl-alpha-D-perosamine biosynthesis: 1, 1
- GDP-6-deoxy-D-talose biosynthesis: 1, 1
- GDP-D-perosamine biosynthesis: 1, 1
- GDP-L-colitose biosynthesis: 1, 1
- GDP-mycosamine biosynthesis: 1, 1
- PWY-8225: 1, 1
- L-cysteine degradation III: 1, 2
- L-cysteine biosynthesis VIII (Thermococcus kodakarensis): 1, 1
- pyrimidine nucleobases salvage I: 1, 1
- prenylated FMNH2 biosynthesis: 1, 1
- glycerol degradation V: 1, 3
- L-glucose degradation: 1, 0
- cannabinoid biosynthesis: 1, 0
- AC-BUT-COATRANS: 1, 1
- myo-inositol degradation II: 1, 1
- L-citrulline degradation: 1, 1
- L-lactaldehyde degradation (aerobic): 1, 0
- L-rhamnose degradation II: 1, 0
- aminopropanol phosphate biosynthesis II: 1, 4
- L-threonine degradation II: 1, 4
- UDP-beta-L-arabinose biosynthesis I (from UDP-alpha-D-xylose): 1, 1
- methylamine degradation II: 1, 1
- D-arabitol degradation: 1, 3
- D-xylose degradation I: 1, 3
- geranyl diphosphate biosynthesis: 1, 1
- (3S)-linalool biosynthesis: 1, 1
- linalool biosynthesis I: 1, 1
- ipsdienol biosynthesis: 1, 1
- viridicatumtoxin biosynthesis: 1, 1
- (3R)-linalool biosynthesis: 1, 1
- drosopterin and aurodrosopterin biosynthesis: 1, 1
- L-glutamate degradation IX (via 4-aminobutanoate): 1, 1
- taurine biosynthesis I: 1, 1
- bacilysin biosynthesis: 1, 0
- 4-aminobenzoate biosynthesis: 1, 2
- chloramphenicol biosynthesis: 1, 2
- 3-dimethylallyl-4-hydroxybenzoate biosynthesis: 1, 1
- D-gluconate degradation: 1, 2
- sorbitol biosynthesis II: 1, 2
- androgen biosynthesis: 1, 3
- testosterone and androsterone degradation to androstendione: 1, 3
- backdoor pathway of androgen biosynthesis: 1, 3
- 11-oxyandrogens biosynthesis: 1, 3
- thiosulfate disproportionation IV (rhodanese): 1, 1
- sulfide oxidation IV (metazoa): 1, 1
- L-lysine biosynthesis IV: 1, 2
- L-lysine biosynthesis V: 1, 2
- L-arginine degradation XI: 1, 0
- geranylgeranyl diphosphate biosynthesis: 1, 1
- fusicoccin A biosynthesis: 1, 1
- plaunotol biosynthesis: 1, 1
- paspaline biosynthesis: 1, 1
- brassicicene C biosynthesis: 1, 1
- ophiobolin F biosynthesis: 1, 1
- ferrichrome A biosynthesis: 1, 1
- retinoate biosynthesis I: 1, 1
- beta-alanine biosynthesis I: 1, 1
- N-methyl-Δ1-pyrrolinium cation biosynthesis: 1, 1
- methylglyoxal degradation II: 1, 3
- L-lysine degradation III: 1, 1
- L-lysine degradation IV: 1, 1
- DIBOA-glucoside biosynthesis: 1, 2
- D-xylose degradation VI: 1, 2
- L-arabinose degradation V: 1, 4
- phenylacetate degradation II (anaerobic): 1, 3
- penicillin G and penicillin V biosynthesis: 1, 3
- phenylmercury acetate degradation: 1, 1
- PWY-8416: 1, 1
- (R,R)-butanediol degradation: 1, 1
- (R,R)-butanediol biosynthesis: 1, 1
- D-arabinose degradation IV: 1, 2
- acrylate degradation II: 1, 1
- gallate biosynthesis: 1, 1
- quinate degradation I: 1, 1
- beta-pyrazole-1-ylalanine biosynthesis: 1, 1
- tetrapyrrole biosynthesis II (from glycine): 1, 1
- creatinine degradation II: 1, 2
- galactitol degradation: 1, 3
- L-carnitine biosynthesis: 1, 1
- 4-nitrotoluene degradation I: 1, 1
- p-cymene degradation to p-cumate: 1, 1
- (-)-dehydrodiconiferyl alcohol degradation: 1, 1
- ethylene biosynthesis II (microbes): 1, 0
- indolmycin biosynthesis: 1, 0
- phytate degradation II: 1, 2
- D-myo-inositol (1,3,4)-trisphosphate biosynthesis: 1, 2
- chondroitin sulfate degradation I (bacterial): 1, 1
- patulin biosynthesis: 1, 1
- mimosine biosynthesis: 1, 1
- L-arginine degradation II (AST pathway): 1, 1
- 4-amino-2-methyl-5-diphosphomethylpyrimidine biosynthesis II: 1, 1
- isopenicillin N biosynthesis: 1, 1
- cyclohexanol degradation: 1, 0
- nylon-6 oligomer degradation: 1, 0
- clavulanate biosynthesis: 1, 1
- toluene degradation to benzoyl-CoA (anaerobic): 1, 3
- aminopropanol phosphate biosynthesis I: 1, 1
- fatty acid biosynthesis (plant mitochondria): 1, 2
- mupirocin biosynthesis: 1, 2
- bryostatin biosynthesis: 1, 2
- pederin biosynthesis: 1, 2
- PWY-8438: 1, 2
- L-glutamate biosynthesis V: 1, 1
- hydrogen oxidation II (aerobic, NAD): 1, 1
- hydrogen production II: 1, 1
- PYR-ACCOA-FROX: 1, 0
- 2-oxobutanoate degradation II: 1, 0
- NADH to cytochrome bd oxidase electron transfer I: 1, 1
- NADH to cytochrome bo oxidase electron transfer I: 1, 1
- aerobic respiration I (cytochrome c): 1, 1
- aerobic respiration III (alternative oxidase pathway): 1, 1
- Fe(II) oxidation: 1, 1
- starch degradation IV: 1, 1
- queuosine biosynthesis: 1, 1
- queuosine biosynthesis III (queuosine salvage): 1, 1
- L-cysteine biosynthesis II (tRNA-dependent): 1, 1
- phospholipid remodeling (phosphatidylcholine, yeast): 1, 4
- diacylglycerol and triacylglycerol biosynthesis: 1, 4
- atrazine degradation III: 1, 1
- lovastatin biosynthesis: 1, 4
- 2-O-alpha-mannosyl-D-glycerate degradation: 1, 1
- malonate degradation I (biotin-independent): 1, 1
- pyruvate to cytochrome bo oxidase electron transfer: 1, 1
- pyruvate to cytochrome bd oxidase electron transfer: 1, 1
- malonate decarboxylase activation: 1, 1
- acetoin degradation: 1, 2
- L-malate degradation I: 1, 2
- proline to cytochrome bo oxidase electron transfer: 1, 1
- (5R)-carbapenem carboxylate biosynthesis: 1, 1
- 4-toluenecarboxylate degradation: 1, 3
- L-carnitine degradation I: 1, 3
- L-sorbose degradation: 1, 1
- D-sorbitol degradation II: 1, 1
- PWY-8112: 1, 1
- F420-3-BIOSYN-ARCHAEA: 1, 1
- hydrogen production I: 1, 2
- tRNA splicing I: 1, 0
- acetate formation from acetyl-CoA (succinate): 1, 2
- choline degradation III: 1, 3
- 5,6-dimethylbenzimidazole biosynthesis II (anaerobic): 1, 1
- PWY-8095: 1, 1
- PWY-8096: 1, 1
- PWY-8097: 1, 1
- tetrahydromethanopterin biosynthesis: 1, 1
- sulfoquinovosyl diacylglycerides and sulfoquinovosyl glycerol degradation: 1, 1
- sulfoquinovose degradation I: 1, 1
- sulfoquinovose degradation III: 1, 1
- sulfoquinovose degradation V: 1, 1
- sulfoquinovose degradation VI: 1, 1
- NADP-RED-FD-NADH: 1, 1
- NA-TRANSLOCATING-RNF: 1, 5
- (1,4)-beta-D-xylan degradation: 1, 1
- trehalose biosynthesis V: 1, 1

Biomass reaction Bacterial Gram-positive biomass reaction: 36.5027 H2O + 0.0051655 TPP + 0.0051655 Riboflavin + 41.3099 ATP + 0.0051655 NAD + 0.302882 L-Glutamate + 0.302882 L-Glutamine + 0.0051655 NADP + 0.0434227 UTP + 0.0051655 FAD + 0.131708 L-Methionine + 0.0051655 S-Adenosyl-L-methionine + 0.0051655 CoA + 0.25153 L-Serine + 0.065235 GTP + 0.172124 L-Aspartate + 0.310489 L-Alanine + 0.475006 Glycine + 0.37563 L-Lysine + 0.172124 L-Asparagine + 0.00729445 Sulfate + 0.224427 L-Arginine + 0.0401912 CTP + 0.063239 L-Tryptophan + 0.204457 L-Phenylalanine + 0.128855 L-Tyrosine + 0.0660919 L-Cysteine + 0.0051655 Tetrahydrofolate + 0.0051655 10-Formyltetrahydrofolate + 0.0051655 5-Methyltetrahydrofolate + 0.216819 L-Threonine + 0.403208 L-Leucine + 0.0142772 dATP + 0.0051655 Putrescine + 0.0950963 L-Histidine + 0.357086 L-Valine + 0.186864 L-Proline + 0.0277901 dGTP + 0.0142772 TTP + 0.313818 L-Isoleucine + 0.0277901 dCTP + 0.00189232 Bactoprenyl diphosphate + 0.0051655 Heme + 0.00729445 Mn2+ + 0.00729445 Zn2+ + 0.00729445 Co2+ + 0.0051655 Spermidine + 0.00729445 fe3 + 0.0051655 ACP + 0.00729445 Ca2+ + 0.00729445 Cu2+ + 0.00729445 Fe2+ + 0.00729445 K+ + 0.0051655 GSH + 0.00729445 Cl- + 0.00729445 Mg + 0.00868943 phosphatidylethanolamine dioctadecanoyl + 0.00189232 glycerol teichoic acid (n=45), linked, unsubstituted + 0.00189232 glycerol teichoic acid (n=45), linked, glucose substituted + 0.00189232 glycerol teichoic acid (n=45), linked, D-ala substituted + 0.00868943 Diisoheptadecanoylphosphatidylethanolamine + 0.00868943 Dianteisoheptadecanoylphosphatidylethanolamine + 0.0051655 Pyridoxal phosphate + 0.0051655 Calomide + 0.0051655 Siroheme + 0.00868943 Phosphatidylglycerol dioctadecanoyl + 0.00868943 Stearoylcardiolipin (B. subtilis) + 0.00868943 Diisoheptadecanoylphosphatidylglycerol + 0.00868943 Isoheptadecanoylcardiolipin (B. subtilis) + 0.00868943 Dianteisoheptadecanoylphosphatidylglycerol + 0.00868943 Anteisoheptadecanoylcardiolipin (B. subtilis) + 0.00189232 tcam + 0.00189232 Peptidoglycan polymer (n subunits) + 0.00189232 Stearoyllipoteichoic acid (n=24), linked, unsubstituted + 0.00189232 Isoheptadecanoyllipoteichoic acid (n=24), linked, unsubstituted + 0.00189232 Anteisoheptadecanoyllipoteichoic acid (n=24), linked, unsubstituted + 0.00189232 Stearoyllipoteichoic acid (n=24), linked, glucose substituted + 0.00189232 Isoheptadecanoyllipoteichoic acid (n=24), linked, glucose substituted + 0.00189232 Anteisoheptadecanoyllipoteichoic acid (n=24), linked, glucose substituted + 0.00189232 Stearoyllipoteichoic acid (n=24), linked, N-acetyl-D-glucosamine + 0.00189232 Isoheptadecanoyllipoteichoic acid (n=24), linked, N-acetyl-D-glucosamine + 0.00189232 Anteisoheptadecanoyllipoteichoic acid (n=24), linked, N-acetyl-D-glucosamine + 0.00189232 Stearoyllipoteichoic acid (n=24), linked, D-alanine substituted + 0.00189232 Isoheptadecanoyllipoteichoic acid (n=24), linked, D-alanine substituted + 0.00189232 Anteisoheptadecanoyllipoteichoic acid (n=24), linked, D-alanine substituted => 0.285899 PPi + 41.2497 Phosphate + 41.257 H+ + 41.257 ADP + 0.0051655 Dimethylbenzimidazole + 0.00756929 Peptidoglycan polymer (n-1 subunits) + 0.0051655 apo-ACP + 0.0051655 Cobinamide + Biomass